Organism: Oryza sativa Kitaake
Source: MapMan bin assignment (PLAZA 5.0)

Genes assigned to this bin (1):
- OsKitaake02g150900

MapMan bin: Protein translocation > endoplasmic reticulum > co-translational insertion system > accessory component Sec62
Identifier: 23.3.1.4
Parent bin: Protein translocation > endoplasmic reticulum > co-translational insertion system
